Citric acid cycle in Escherichia coli ERR2221398
Subsystem of AGORA2 Escherichia coli ERR2221398, a genome-scale metabolic model of Escherichia coli ERR2221398, version 2.01. It holds 24 reactions and 26 genes.

1. aconitase (half-reaction A, Citrate hydro-lyase), EC 4.2.1.3
   Citrate <=> cis-Aconitate + Water  (cytosol)
   Genes: ERR2221398.contigs.RAST.CDS.4766 or (ERR2221398.contigs.RAST.CDS.1329 and ERR2221398.contigs.RAST.CDS.1329)

2. aconitase (half-reaction B, Isocitrate hydro-lyase), EC 4.2.1.3
   cis-Aconitate + Water <=> Isocitrate  (cytosol)
   Genes: ERR2221398.contigs.RAST.CDS.4766 or (ERR2221398.contigs.RAST.CDS.1329 and ERR2221398.contigs.RAST.CDS.1329)

3. isocitrate dehydrogenase NAD irreversible
   Isocitrate + Nicotinamide adenine dinucleotide => 2-Oxoglutarate + Carbon dioxide + Nicotinamide adenine dinucleotide - reduced  (cytosol)

4. isocitrate dehydrogenase (NADP), EC 1.1.1.42
   Isocitrate + Nicotinamide adenine dinucleotide phosphate <=> 2-Oxoglutarate + Carbon dioxide + Nicotinamide adenine dinucleotide phosphate - reduced  (cytosol)

5. 2-oxoglutarate dehydrogenase, EC 1.2.4.2
   2-Oxoglutarate + proton + Thiamine diphosphate => 3-Carboxy-1-hydroxypropyl-ThPP + Carbon dioxide  (cytosol)
   Genes: ERR2221398.contigs.RAST.CDS.2163

6. 3-Carboxy-1-hydroxypropyl-ThPP:lipoamide, EC 1.2.4.2
   3-Carboxy-1-hydroxypropyl-ThPP + lipoamide <=> S-Succinyldihydrolipoamide + Thiamine diphosphate  (cytosol)
   Genes: ERR2221398.contigs.RAST.CDS.2163

7. Isocitrate lyase, EC 4.1.3.1
   Isocitrate => glyoxylate + Succinate  (cytosol)
   Genes: ERR2221398.contigs.RAST.CDS.2135

8. succinate dehydrogenase, EC 1.3.5.2
   Flavin adenine dinucleotide oxidized + Succinate <=> Flavin adenine dinucleotide reduced + Fumarate  (cytosol)
   Genes: ERR2221398.contigs.RAST.CDS.2159 or ERR2221398.contigs.RAST.CDS.2160 or (unknown gene and (ERR2221398.contigs.RAST.CDS.2161 or ERR2221398.contigs.RAST.CDS.1986) and (ERR2221398.contigs.RAST.CDS.2162 or ERR2221398.contigs.RAST.CDS.1987)) or ERR2221398.contigs.RAST.CDS.1989 or ERR2221398.contigs.RAST.CDS.1988

9. fumarate reductase, EC 1.3.99.1
   Fumarate + Menaquinol 8 => Menaquinone 8 + Succinate  (cytosol)
   Genes: (ERR2221398.contigs.RAST.CDS.2161 or ERR2221398.contigs.RAST.CDS.1986) or (ERR2221398.contigs.RAST.CDS.1988 and ERR2221398.contigs.RAST.CDS.2160 and ERR2221398.contigs.RAST.CDS.1989 and unknown gene and ERR2221398.contigs.RAST.CDS.2159 and unknown gene) or ((ERR2221398.contigs.RAST.CDS.2162 or ERR2221398.contigs.RAST.CDS.1987) and (ERR2221398.contigs.RAST.CDS.1986 or ERR2221398.contigs.RAST.CDS.2161))

10. Malate dehydrogenase (menaquinone 8 as acceptor), EC 1.1.5.4
   L-malate + Menaquinone 8 => Menaquinol 8 + Oxaloacetate  (cytosol)
   Genes: ERR2221398.contigs.RAST.CDS.4134

11. Malate Dehydrogenase, EC 1.1.1.299, 1.1.1.37
   L-malate + Nicotinamide adenine dinucleotide <=> proton + Nicotinamide adenine dinucleotide - reduced + Oxaloacetate  (cytosol)
   Genes: ERR2221398.contigs.RAST.CDS.3933

12. Oxaloacetate synthase, reversible, EC 2.3.3.1, 2.3.3.3, 4.1.3.7
   Citrate + Coenzyme A + proton <=> Acetyl-CoA + Water + Oxaloacetate  (cytosol)
   Genes: ERR2221398.contigs.RAST.CDS.2157

13. phosphoenolpyruvate carboxykinase, EC 4.1.1.49
   ATP + Oxaloacetate => ADP + Carbon dioxide + Phosphoenolpyruvate  (cytosol)

14. succinate dehydrogenase (irreversible), EC 1.3.5.2
   Ubiquinone-8 + Succinate => Fumarate + Ubiquinol-8  (cytosol)
   Genes: (ERR2221398.contigs.RAST.CDS.2161 or ERR2221398.contigs.RAST.CDS.1986) or (ERR2221398.contigs.RAST.CDS.1989 and ERR2221398.contigs.RAST.CDS.2160 and ERR2221398.contigs.RAST.CDS.1988 and ERR2221398.contigs.RAST.CDS.2159 and unknown genes or ((ERR2221398.contigs.RAST.CDS.1986 or ERR2221398.contigs.RAST.CDS.2161) and (ERR2221398.contigs.RAST.CDS.2162 or ERR2221398.contigs.RAST.CDS.1987))

15. fumarate reductase, EC 1.3.99.1
   2-Demethylmenaquinol 8 + Fumarate => 2-Demethylmenaquinone 8 + Succinate  (cytosol)
   Genes: (ERR2221398.contigs.RAST.CDS.1986 or ERR2221398.contigs.RAST.CDS.2161) or (unknown gene and ERR2221398.contigs.RAST.CDS.2159 and unknown gene and ERR2221398.contigs.RAST.CDS.1989 and ERR2221398.contigs.RAST.CDS.1988 and ERR2221398.contigs.RAST.CDS.2160) or ((ERR2221398.contigs.RAST.CDS.2162 or ERR2221398.contigs.RAST.CDS.1987) and (ERR2221398.contigs.RAST.CDS.1986 or ERR2221398.contigs.RAST.CDS.2161))

16. succinyl-CoA synthetase (ADP-forming), EC 6.2.1.5
   ATP + Coenzyme A + Succinate <=> ADP + hydrogenphosphate + Succinyl-CoA  (cytosol)
   Genes: ERR2221398.contigs.RAST.CDS.2166 and ERR2221398.contigs.RAST.CDS.2165

17. succinyl-CoA:enzyme N6-(dihydrolipoyl)lysine S-succinyltransferase, irreversible
   dihydrolipoamide + Succinyl-CoA => S-Succinyldihydrolipoamide + Coenzyme A  (cytosol)
   Genes: ERR2221398.contigs.RAST.CDS.2164

18. fumarate reductase, EC 1.3.99.1
   Fumarate + Ubiquinol-8 => Ubiquinone-8 + Succinate  (cytosol)

19. Fumarase, EC 4.2.1.2
   Fumarate + Water <=> L-malate  (cytosol)
   Genes: ERR2221398.contigs.RAST.CDS.2708 or ERR2221398.contigs.RAST.CDS.2170 or ERR2221398.contigs.RAST.CDS.2020 or ERR2221398.contigs.RAST.CDS.2709

20. (S)-Malate:FAD oxidoreductase, irreversible
   Flavin adenine dinucleotide oxidized + L-malate => Flavin adenine dinucleotide reduced + Oxaloacetate  (cytosol)
   Genes: ERR2221398.contigs.RAST.CDS.4134

21. Malate dehydrogenase (ubiquinone 8 as acceptor), EC 1.1.5.4
   L-malate + Ubiquinone-8 => Oxaloacetate + Ubiquinol-8  (cytosol)
   Genes: ERR2221398.contigs.RAST.CDS.4134

22. malic enzyme (NAD), EC 1.1.1.38
   L-malate + Nicotinamide adenine dinucleotide => Carbon dioxide + Nicotinamide adenine dinucleotide - reduced + Pyruvate  (cytosol)
   Genes: ERR2221398.contigs.RAST.CDS.107

23. Citrate Lyase, EC 4.1.3.6
   Citrate => Acetate + Oxaloacetate  (cytosol)
   Genes: ERR2221398.contigs.RAST.CDS.1056 or ERR2221398.contigs.RAST.CDS.1057 or ERR2221398.contigs.RAST.CDS.1055

24. succinate dehyrdogenase, EC 1.3.99.1
   Flavin adenine dinucleotide reduced + Ubiquinone-8 <=> Flavin adenine dinucleotide oxidized + Ubiquinol-8  (cytosol)
   Genes: ((ERR2221398.contigs.RAST.CDS.2161 or ERR2221398.contigs.RAST.CDS.1986) and (ERR2221398.contigs.RAST.CDS.2162 or ERR2221398.contigs.RAST.CDS.1987)) or ERR2221398.contigs.RAST.CDS.2159 or ERR2221398.contigs.RAST.CDS.2160

Genes: ERR2221398.contigs.RAST.CDS.2163, ERR2221398.contigs.RAST.CDS.4766, ERR2221398.contigs.RAST.CDS.1329, ERR2221398.contigs.RAST.CDS.1056, ERR2221398.contigs.RAST.CDS.1057, ERR2221398.contigs.RAST.CDS.1055, ERR2221398.contigs.RAST.CDS.2161, ERR2221398.contigs.RAST.CDS.1986, ERR2221398.contigs.RAST.CDS.1988, ERR2221398.contigs.RAST.CDS.2160, ERR2221398.contigs.RAST.CDS.1989, ERR2221398.contigs.RAST.CDS.2159, ERR2221398.contigs.RAST.CDS.2162, ERR2221398.contigs.RAST.CDS.1987, ERR2221398.contigs.RAST.CDS.2708, ERR2221398.contigs.RAST.CDS.2170, ERR2221398.contigs.RAST.CDS.2020, ERR2221398.contigs.RAST.CDS.2709, ERR2221398.contigs.RAST.CDS.2135, ERR2221398.contigs.RAST.CDS.4134, ERR2221398.contigs.RAST.CDS.3933, ERR2221398.contigs.RAST.CDS.107, ERR2221398.contigs.RAST.CDS.2157, ERR2221398.contigs.RAST.CDS.2166, ERR2221398.contigs.RAST.CDS.2165, ERR2221398.contigs.RAST.CDS.2164